heme a biosynthesis

Organism: Citrullus lanatus subsp. vulgaris cv. Charleston Gray
Source: WatermelonCyc enzyme list, placed on PMN pathways by enzyme name (computationally predicted pathway/genome database)

Identifier: PWY-7856
Pathway class: Heme Biosynthesis
Linked pathways: protoheme -> heme b biosynthesis II (oxygen-independent) -> heme b biosynthesis I (aerobic)
Evidence in the reference record: experimental

Reactions in order:
1. protoheme + (2E,6E)-farnesyl diphosphate + H2O => ferroheme o + diphosphate (EC 2.5.1.141; HEMEOSYN-RXN)
   enzyme: heme o biosynthesis, encoded by CLCG05G002730
2. ferroheme o + H2O + an oxidized electron carrier => ferroheme i + a reduced two electron carrier (RXN-18428)
   enzyme: heme a synthase, encoded by CLCG07G010160
3. ferroheme i + H2O + an oxidized electron carrier => hydroxyferroheme i + a reduced two electron carrier (RXN-18430)
   enzyme: heme a synthase, encoded by CLCG07G010160
4. hydroxyferroheme i => ferroheme a + H2O (RXN-18431; spontaneous)

Genes (2): CLCG05G002730, CLCG07G010160
